Acetyl-CoA biosynthesis in Streptococcus troglodytae

Class: Metabolic intermediate biosynthesis. Proteins placed by automatic annotation (unreviewed entries).

Sub-pathway: acetyl-CoA from acetate
Step 1 of 2: acetate kinase (EC 2.7.2.1). Genes: ackA (SRT_02020, A0A1L7LGY8)
  acetate + ATP = acetyl phosphate + ADP [RHEA:11352]
